Organism: Pyrus bretschneideri
Source: PlantRegMap
Method: promoter scan with the factor's binding motif, no further support

Genes with the motif in their promoter (103):
Pbr000079.1, Pbr000303.1, Pbr000347.2, Pbr000989.1, Pbr001032.1, Pbr001406.1, Pbr002110.1, Pbr002389.1, Pbr002620.1, Pbr002818.1, Pbr002819.1, Pbr003324.1, Pbr003523.1, Pbr003594.1, Pbr003608.1, Pbr004198.1, Pbr004262.1, Pbr004604.1, Pbr004737.1, Pbr005486.1, Pbr005561.1, Pbr005689.1, Pbr006340.1, Pbr007213.1, Pbr007215.1,
Pbr007295.1, Pbr007908.1, Pbr008249.1, Pbr009380.1, Pbr009576.1, Pbr010278.1, Pbr010788.1, Pbr010997.1, Pbr011601.1, Pbr011608.1, Pbr013031.1, Pbr013394.1, Pbr013594.1, Pbr014410.1, Pbr015396.2, Pbr016147.1, Pbr016253.1, Pbr016520.1, Pbr016607.1, Pbr017659.1, Pbr017745.1, Pbr018018.1, Pbr018029.1, Pbr018566.1, Pbr018652.1,
Pbr019941.1, Pbr020201.1, Pbr020770.1, Pbr021371.1, Pbr021489.1, Pbr021852.1, Pbr022251.1, Pbr022882.1, Pbr024466.1, Pbr024661.1, Pbr024704.1, Pbr025159.1, Pbr025179.1, Pbr026769.1, Pbr027099.1, Pbr027326.1, Pbr027484.1, Pbr027739.1, Pbr027999.1, Pbr028012.1, Pbr029729.1, Pbr029818.1, Pbr029990.1, Pbr030616.1, Pbr030780.1,
Pbr031274.1, Pbr031376.1, Pbr032256.1, Pbr032257.1, Pbr033623.1, Pbr033684.1, Pbr033705.1, Pbr033924.1, Pbr034100.1, Pbr034369.1, Pbr034476.1, Pbr034706.1, Pbr034920.1, Pbr035167.1, Pbr035598.1, Pbr036797.1, Pbr037658.1, Pbr039719.1, Pbr039769.1, Pbr039772.2, Pbr040071.1, Pbr040204.1, Pbr041652.1, Pbr042201.1, Pbr042323.1,
Pbr042733.1, Pbr042847.1, Pbr042894.1

Regulon: Pbr019232.1 targets
